D-tagatose 6-phosphate degradation in Ruminococcus flavefaciens 007c

Class: Carbohydrate metabolism. Proteins placed by automatic annotation (unreviewed entries).

Sub-pathway: D-glyceraldehyde 3-phosphate and glycerone phosphate from D-tagatose 6-phosphate
Step 1 of 2: tagatose-6-phosphate kinase (EC 2.7.1.144). Genes: RF007C_03060 (W7UUZ0)
  D-tagatofuranose 6-phosphate + ATP = D-tagatofuranose 1,6-bisphosphate + ADP + H(+) [RHEA:12420]
